Taurine biosynthesis in Poecilia formosa

Class: Organosulfur biosynthesis. Proteins placed by automatic annotation (unreviewed entries).

Sub-pathway: hypotaurine from L-cysteine
Step 1 of 2: cysteine dioxygenase (EC 1.13.11.20). Genes: ENSPFOG00000002497.1 (A0A087X977)
  L-cysteine + O2 = 3-sulfino-L-alanine + H(+) [RHEA:20441]
